Phosphatidylcholine biosynthesis in Suillus luteus UH-Slu-Lm8-n1

Class: Phospholipid metabolism. Proteins placed by automatic annotation (unreviewed entries).

Member: phosphatidylethanolamine N-methyltransferase (EC 2.1.1.17). Genes: CY34DRAFT_224284 (A0A0D0AH58)
  a 1,2-diacyl-sn-glycero-3-phosphoethanolamine + S-adenosyl-L-methionine = a 1,2-diacyl-sn-glycero-3-phospho-N-methylethanolamine + S-adenosyl-L-homocysteine + H(+) [RHEA:11164]
Member: phosphatidyl-N-methylethanolamine N-methyltransferase (EC 2.1.1.71). Genes: CY34DRAFT_803553 (A0A0D0BBQ2)
  a 1,2-diacyl-sn-glycero-3-phospho-N-methylethanolamine + S-adenosyl-L-methionine = a 1,2-diacyl-sn-glycero-3-phospho-N,N-dimethylethanolamine + S-adenosyl-L-homocysteine + H(+) [RHEA:32735]
  a 1,2-diacyl-sn-glycero-3-phospho-N,N-dimethylethanolamine + S-adenosyl-L-methionine = a 1,2-diacyl-sn-glycero-3-phosphocholine + S-adenosyl-L-homocysteine + H(+) [RHEA:32739]
